MapMan bin: External stimuli response > salinity > gibberellin-abscisic acid signalling pathways crosstalk > transcription factor (DELLA)
Species: Solanum lycopersicum
Database: MapMan bin assignment (MapMan store resource 539)
Identifier: 26.6.2.1
Parent bin: External stimuli response > salinity > gibberellin-abscisic acid signalling pathways crosstalk

Genes assigned to this bin (3):
- LOC101262579 (DELLA protein GAI-like)
- Solyc10g086380
- GAI (DELLA protein GAI)
